Alginate biosynthesis in Acinetobacter defluvii

Class: Glycan biosynthesis. Proteins placed by automatic annotation (unreviewed entries).

Other members. Genes: DJ533_08945 (A0A2S2FED6)
